Organism: Oryza sativa Japonica Group
Source: MapMan bin assignment (MapMan store resource 541)

Sulphurylase (1):
- LOC4329515 (adenylyltransferase and sulfurtransferase MOCS3-1)

Synthase complex (2):
LOC4328260, LOC4329680

MapMan bin: Coenzyme metabolism > molybdenum cofactor biosynthesis > molybdopterin biosynthesis
Identifier: 7.1.2
Parent bin: Coenzyme metabolism > molybdenum cofactor biosynthesis
Child terms with annotated genes: Coenzyme metabolism > molybdenum cofactor biosynthesis > molybdopterin biosynthesis > sulphurylase (CNX5) (1); Coenzyme metabolism > molybdenum cofactor biosynthesis > molybdopterin biosynthesis > molybdopterin synthase complex (2)
